Pathway: Phenylalanine metabolism - Pseudomonas hamedanensis
KEGG pathway phv00360
Organism: Pseudomonas hamedanensis (Prokaryotes > Bacteria > other Gammaproteobacteria > Pseudomonas)
The steps and any description are KEGG's general ones. This genome's genes are matched to them by orthology.
Only part of this genome's gene assignments is listed here.
Class: Metabolism > Amino acid metabolism

## Reactions
5-Carboxy-2-pentenoyl-CoA => (3S)-3-Hydroxyadipyl-CoA. 5-Carboxy-2-pentenoyl-CoA + H2O <=> (3S)-3-Hydroxyadipyl-CoA (R06942, EC 4.2.1.17). Catalysed by enoyl-CoA hydratase: HU739_004550.
Phenylpyruvate <=> L-Phenylalanine. L-Phenylalanine + 2-Oxoglutarate <=> Phenylpyruvate + L-Glutamate (R00694, EC 2.6.1.1, 2.6.1.57, 2.6.1.9). Catalysed by aspartate aminotransferase: HU739_010115; histidinol-phosphate aminotransferase: hisC (HU739_013130), hisC (HU739_020980); aromatic-amino-acid transaminase: HU739_008205.
D-Phenylalanine => Phenylpyruvate. D-Phenylalanine + H2O + Quinone <=> Phenylpyruvate + Ammonia + Hydroquinone (R01374, EC 1.4.5.1). Catalysed by D-amino-acid dehydrogenase: dadA (HU739_018675).
Phenylpyruvate => 2-Hydroxyphenylacetate. Phenylpyruvate + Oxygen <=> 2-Hydroxyphenylacetate + CO2 (R01372, EC 1.13.11.27). Catalysed by 4-hydroxyphenylpyruvate dioxygenase: hppD (HU739_003540).
2-Phenylacetamide => Phenylacetic acid. 2-Phenylacetamide + H2O <=> Phenylacetic acid + Ammonia (R02540, EC 3.5.1.4). Catalysed by amidase: HU739_004185, HU739_016515.
L-Phenylalanine => N-Acetyl-L-phenylalanine. Acetyl-CoA + L-Phenylalanine <=> CoA + N-Acetyl-L-phenylalanine (R00693, EC 2.3.1.53). Catalysed by L-phenylalanine/L-methionine N-acetyltransferase: HU739_005110.
L-Phenylalanine => 2-Phenylacetamide. L-Phenylalanine + Oxygen <=> 2-Phenylacetamide + CO2 (R00698, EC 1.11.1.21). Catalysed by catalase-peroxidase: katG (HU739_006665).
Phenethylamine <=> Phenylacetaldehyde. Phenethylamine + Oxygen + H2O <=> Phenylacetaldehyde + Ammonia + Hydrogen peroxide (R02613, EC 1.4.3.4). Catalysed by monoamine oxidase: HU739_019780.
L-Phenylalanine => L-Tyrosine. Tetrahydrobiopterin + L-Phenylalanine + Oxygen <=> Dihydrobiopterin + L-Tyrosine + H2O (R01795, EC 1.14.16.1). Catalysed by phenylalanine-4-hydroxylase: phhA (HU739_010105).
